Pathway: ABC transporters - Dactylococcopsis salina
KEGG pathway dsl02010
Organism: Dactylococcopsis salina (Prokaryotes > Bacteria > Cyanobacteriota > Dactylococcopsis)
Derived from the reference map by orthology, which does not show that the pathway is active here.
Only part of this genome's gene assignments is listed here.
Class: Environmental Information Processing > Membrane transport

[Interactions and regulation (reference wiring, genes placed by orthology)]
* Orthophosphate is linked to the complex of Dacsa_1414 [pstB] + Dacsa_1416 [pstC] (relation type not given).
* Nitrate/Nitrite/Cyanate is linked to Dacsa_1617 [nrtA] (relation type not given).
* Orthophosphoric monoester is linked to Dacsa_2229 [phnE] (relation type not given).
* Alkanesulfonate is linked to Dacsa_1338 [ssuA] (relation type not given).
* Lipopolysaccharide is linked to Dacsa_2946 [lptG] (relation type not given).
* Urea is linked to Dacsa_1348 [urtE] (relation type not given).
* alpha,alpha-Trehalose/Maltose is linked to the complex of Dacsa_1716 [thuG] + Dacsa_1718 [thuE] (relation type not given).
* Phospholipid is linked to Dacsa_0648 [mlaF] (relation type not given).
* Zinc cation is linked to the complex of Dacsa_2649 [znuC] + Dacsa_2522 [znuB] (relation type not given).
* Cobalt ion is linked to Dacsa_2712 [cbiO] (relation type not given).
* Nickel is linked to Dacsa_2712 [cbiO] (relation type not given).

[Genes]
* Dacsa_2712: ABC-type cobalt transport system, ATPase component [K02006]
* Dacsa_1414: phosphate ABC transporter, ATP-binding protein [K02036; EC 7.3.2.1]
* Dacsa_1416: phosphate ABC transporter, permease protein PstC [K02037]
* Dacsa_2229: phosphonate ABC transporter, permease protein PhnE [K02042]
* Dacsa_0648: ABC-type transport system involved in resistance to organic solvents, ATPase component [K02065]
* Dacsa_2522: ABC-type Mn2+/Zn2+ transport system, permease component [K09816]
* Dacsa_2649: ATPase component of Mn/Zn ABC-type transporter [K09817; EC 7.2.2.20]
* Dacsa_1718: ABC-type sugar transport system, periplasmic component [K10236]
* Dacsa_1716: ABC-type sugar transport system, permease component [K10238]
* Dacsa_2946: putative permease [K11720]
* Dacsa_1348: urea ABC transporter, ATP-binding protein UrtE [K11963]
* Dacsa_1338: ABC-type nitrate/sulfonate/bicarbonate transport system, periplasmic component [K15553]
* Dacsa_1617: ABC-type nitrate/sulfonate/bicarbonate transport system, periplasmic component [K15576]
* Dacsa_1155: ABC-type multidrug transport system, ATPase and permease component [K18889]
* Dacsa_0508: ABC-type multidrug transport system, ATPase and permease component [K18890]
